Organism: Helicobacter magdeburgensis. Proteins placed by automatic annotation (unreviewed entries).

Other members. Genes: efp (LS74_008595, A0A4U8SX26)

Pathway: polypeptide chain elongation (protein biosynthesis) in Helicobacter magdeburgensis.
